Redox Metabolism in Jiangella gansuensis DSM 44835
Subsystem of EMBL GEMs Jiangella gansuensis DSM 44835, a genome-scale metabolic model of Jiangella gansuensis DSM 44835. It holds 3 reactions and 2 genes.
The model file names no subsystems; reactions are grouped by the subsystem or pathway that their identifiers have in BiGG, VMH, KEGG or MetaCyc, so a group may be only a fragment of its pathway.

- Formaldehyde + H2O + NAD+ => Formate + 2 H+ + NADH in the cytosol. Aldehyde dehydrogenase  formaldehyde  NAD (EC 1.2.1.46), encoded by WP_026877357.1.
- Mycothiol (reduced) + Bimane => 2 H+ + Bimane conjugated mycothiol (mtb) in the cytosol. BMNMSHS, no gene assigned.
- ATP + L-Cysteine + 1D-myo-inositol 2-deoxy-D-glucopyranoside => AMP + 2 H+ + Diphosphate + Cys-1D-myo-inositol 2-deoxy-D-glucopyranoside in the cytosol. Cys-1D-myo-inositol 2-deoxy-D-glucopyranoside synthase, encoded by WP_026876192.1.